Photosynthesis > calvin cycle > sedoheptulose-1,7-bisphosphatase
Aquilegia oxysepala, MapMan bin assignment (PLAZA 5.0)

Identifier: 1.2.8
Parent bin: Photosynthesis > calvin cycle

Genes assigned to this bin (1):
- Aqoxy1G00711
